Proline biosynthesis I

Organism: Humulus lupulus
Source: Plant Reactome R-HLH-1119631; GO: L-proline biosynthetic process (GO:0055129)

Inferred computationally, by protein orthology, from the curated rice pathway; names of forms and residue numbers follow that pathway's proteins.

Part of: Amino acid biosynthesis

Steps in order:

Step 1: glutamate 5-kinase
Reaction: L-Glu + ATP => L-glutamate-5-phosphate + ADP
Takes place in: cytosol
Enzyme or catalyst: HUMLU_hap_000871F_016.g3.t1, glutamate 5-kinase activity (EC 2.7.2.11)
Where:
  L-Glu = L-glutamate(1-)
  L-glutamate-5-phosphate = L-gamma-glutamyl phosphate
Follows, from another pathway: Glutaminase (in Citrulline biosynthesis)
Next: step 2

Step 2: glutamate-5-semialdehyde dehydrogenase
Reaction: L-glutamate-5-phosphate + NADPH + H+ => L-Glu5S + Pi + NADP+
Takes place in: cytosol
Enzyme or catalyst: HUMLU_hap_000871F_016.g3.t1, glutamate-5-semialdehyde dehydrogenase (NADP+) activity (EC 1.2.1.41)
Where:
  L-Glu5S = L-glutamic 5-semialdehyde zwitterion

Participating genes (1): HUMLU_hap_000871F_016.g3.t1